Vitamin B6 metabolism - Tenacibaculum jejuense
KEGG pathway tje00750
Organism: Tenacibaculum jejuense (Prokaryotes > Bacteria > Bacteroidota > Tenacibaculum)
Derived from the reference map by orthology, which does not show that the pathway is active here.
Class: Metabolism > Metabolism of cofactors and vitamins

[Reactions]
2-Oxo-3-hydroxy-4-phosphobutanoate <=> O-Phospho-4-hydroxy-L-threonine. O-Phospho-4-hydroxy-L-threonine + 2-Oxoglutarate <=> 2-Oxo-3-hydroxy-4-phosphobutanoate + L-Glutamate (R05085, EC 2.6.1.52). Catalysed by phosphoserine aminotransferase: serC (TJEJU_2224).
3-Amino-2-oxopropyl phosphate => Pyridoxine phosphate. 3-Amino-2-oxopropyl phosphate + 1-Deoxy-D-xylulose 5-phosphate <=> Pyridoxine phosphate + Orthophosphate + 2 H2O (R05838, EC 2.6.99.2). Catalysed by pyridoxine 5-phosphate synthase: pdxJ (TJEJU_0749).
Pyridoxine phosphate => Pyridoxal phosphate. Pyridoxine phosphate + Oxygen <=> Hydrogen peroxide + Pyridoxal phosphate (R00278, EC 1.4.3.5). Catalysed by pyridoxamine 5'-phosphate oxidase: pdxH (TJEJU_3357).
O-Phospho-4-hydroxy-L-threonine => 4-Hydroxy-L-threonine. O-Phospho-4-hydroxy-L-threonine + H2O <=> 4-Hydroxy-L-threonine + Orthophosphate (R05086, EC 4.2.3.1). Catalysed by threonine synthase: thrC (TJEJU_2480).
Pyridoxine <=> Pyridoxal. Pyridoxine + Oxygen <=> Pyridoxal + Hydrogen peroxide (R01711, EC 1.4.3.5). Catalysed by pyridoxamine 5'-phosphate oxidase: pdxH.
Pyridoxamine phosphate => Pyridoxal phosphate. Pyridoxamine phosphate + H2O + Oxygen <=> Pyridoxal phosphate + Ammonia + Hydrogen peroxide (R00277, EC 1.4.3.5). Catalysed by pyridoxamine 5'-phosphate oxidase: pdxH.
Pyridoxamine <=> Pyridoxal. Pyridoxamine + H2O + Oxygen <=> Pyridoxal + Ammonia + Hydrogen peroxide (R01710, EC 1.4.3.5). Catalysed by pyridoxamine 5'-phosphate oxidase: pdxH.
